Aromatic Compounds Degradation, B Ketoadipate pathway in Saccharomonospora cyanea NA 134
Subsystem of EMBL GEMs Saccharomonospora cyanea NA 134, a genome-scale metabolic model of Saccharomonospora cyanea NA 134. It holds 13 reactions and 13 genes.
The model file names no subsystems; reactions are grouped by the subsystem or pathway that their identifiers have in BiGG, VMH, KEGG or MetaCyc, so a group may be only a fragment of its pathway.

1. 4 hydroxybenzoate NADPHoxygen oxidoreductase  3 hydroxylating, EC 1.14.13.33
   4-Hydroxybenzoate + H+ + NADPH + O2 → H2O + NADP+ + 3,4-Dihydroxybenzoate  (cytosol)
   Genes: WP_005459384.1

2. Protocatechuate 3 4 dioxygenase, EC 1.13.11.3
   O2 + 3,4-Dihydroxybenzoate → 2 H+ + Cis,cis-Butadiene-1,2,4-tricarboxylate  (cytosol)

3. MUCCY kt, EC 5.5.1.2
   H+ + Cis,cis-Butadiene-1,2,4-tricarboxylate → 4-Carboxymuconolactone  (cytosol)
   Genes: WP_005459382.1

4. 4CMLCL kt, EC 4.1.1.44
   H+ + 4-Carboxymuconolactone → CO2 + 5-Oxo-4,5-dihydrofuran-2-acetate  (cytosol)
   Genes: WP_005459383.1

5. Mucolactone isomerase, EC 5.3.3.4
   Mucolactone ⇌ 5-Oxo-4,5-dihydrofuran-2-acetate  (cytosol)
   Genes: WP_005455282.1

6. 3-oxoadipate enol-lactone hydrolase, EC 3.1.1.24
   H2O + 5-Oxo-4,5-dihydrofuran-2-acetate → H+ + 3-Oxoadipate  (cytosol)
   Genes: WP_005455299.1

7. 3-oxoadipate CoA-transferase, EC 2.8.3.6
   Succinyl-CoA + 3-Oxoadipate → 3-Oxoadipyl-CoA + Succinate  (cytosol)

8. Benzoate 1,2-dioxygenase, EC 1.14.12.10
   H+ + NADH + O2 + Benzoate → NAD+ + Cis-1,2-Dihydroxycyclohexa-3,5-diene-1-carboxylate  (cytosol)
   Genes: (WP_005455296.1 and WP_005455297.1) or (WP_005455295.1 and WP_005455296.1 and WP_005455297.1)

9. 1,2-dihydrodihydroxybenzoate dehydrogenase, EC 1.3.1.25
   NAD+ + Cis-1,2-Dihydroxycyclohexa-3,5-diene-1-carboxylate → CO2 + NADH + Catechol  (cytosol)

10. Catechol 1,2-dioxygenase;, EC 1.13.11.1
   O2 + Catechol → 2 H+ + Cis,cis-Muconate  (cytosol)
   Genes: WP_005455284.1

11. Muconate cycloisomerase, EC 5.5.1.1
   H+ + Cis,cis-Muconate ⇌ Mucolactone  (cytosol)
   Genes: WP_005454615.1

12. VanillinNAD oxidoreductase, EC 1.2.1.67
   H2O + NAD+ + Vanillin → 2 H+ + NADH + Vanillate  (cytosol)
   Genes: WP_083844730.1

13. Vanillateoxygen oxidoreductase  demethylating, EC 1.14.13.82
   H+ + NADH + O2 + Vanillate → Formaldehyde + H2O + NAD+ + 3,4-Dihydroxybenzoate  (cytosol)
   Genes: WP_005453852.1 and WP_005458027.1